Lipoteichoic acid biosynthesis in Lacticaseibacillus sharpeae JCM 1186 = DSM 20505

Class: Cell wall biogenesis. Proteins placed by automatic annotation (unreviewed entries).

Member: D-alanine--[D-alanyl-carrier protein] ligase (EC 6.2.1.54). Genes: dltA (FC18_GL001736, A0A0R1ZPD1)
  holo-[D-alanyl-carrier protein] + D-alanine + ATP = D-alanyl-[D-alanyl-carrier protein] + AMP + diphosphate [RHEA:55132]
Other members. Genes: FC18_GL001737 (A0A0R1ZKQ2), dltC (FC18_GL001738, A0A0R1ZTF5)
